Terpenoid backbone biosynthesis in Salmonella enterica subsp enterica serovar Agona str 01 O 05
Subsystem of AGORA2 Salmonella enterica subsp enterica serovar Agona str 01 O 05, a genome-scale metabolic model of Salmonella enterica subsp enterica serovar Agona str 01 O 05, version 2.01. It holds 19 reactions and 19 genes.

- Glyceraldehyde 3-phosphate + proton + Pyruvate -> Carbon dioxide + 1-deoxy-D-xylulose 5-phosphate in the cytosol. 1-deoxy-D-xylulose 5-phosphate synthase (EC 4.1.3.37), encoded by SA01_RS16600 or WP_000006778.1.
- 1-deoxy-D-xylulose 5-phosphate + proton + Nicotinamide adenine dinucleotide phosphate - reduced <-> 2-C-methyl-D-erythritol 4-phosphate + Nicotinamide adenine dinucleotide phosphate in the cytosol. 1-deoxy-D-xylulose reductoisomerase, reversible (EC 1.1.1.267), encoded by SA01_RS26810 or WP_000811905.1.
- 2-C-methyl-D-erythritol 4-phosphate + CTP + proton -> 4-(cytidine 5-diphospho)-2-C-methyl-D-erythritol + Diphosphate in the cytosol. 2-C-methyl-D-erythritol 4-phosphate cytidylyltransferase (EC 2.7.7.60), encoded by SA01_RS07540 or WP_000741640.1.
- 4-(cytidine 5-diphospho)-2-C-methyl-D-erythritol + ATP -> 2-phospho-4-(cytidine 5-diphospho)-2-C-methyl-D-erythritol + ADP + proton in the cytosol. 4-(cytidine 5-diphospho)-2-C-methyl-D-erythritol kinase (EC 2.7.1.148), encoded by SA01_RS14430.
- 2-phospho-4-(cytidine 5-diphospho)-2-C-methyl-D-erythritol -> 2-C-methyl-D-erythritol 2,4-cyclodiphosphate + CMP in the cytosol. 2-C-methyl-D-erythritol 2,4-cyclodiphosphate synthase (EC 4.6.1.12), encoded by WP_001219244.1 or SA01_RS07535.
- 2-C-methyl-D-erythritol 2,4-cyclodiphosphate + Nicotinamide adenine dinucleotide - reduced -> 1-hydroxy-2-methyl-2-(E)-butenyl 4-diphosphate + Water + Nicotinamide adenine dinucleotide in the cytosol. 2C-methyl-D-erythritol 2,4 cyclodiphosphate dehydratase (EC 1.17.7.1), encoded by SA01_RS11875.
- 1-hydroxy-2-methyl-2-(E)-butenyl 4-diphosphate + proton + Nicotinamide adenine dinucleotide - reduced -> Dimethylallyl diphosphate + Water + Nicotinamide adenine dinucleotide in the cytosol. 1-hydroxy-2-methyl-2-(E)-butenyl 4-diphosphate reductase (dmpp) (EC 1.17.1.2), encoded by SA01_RS23630 or WP_001166428.1.
- Aspulvinone E + 2 Dimethylallyl diphosphate <-> Aspulvinone H + 2 Diphosphate in the cytosol. Dimethylallyl-diphosphate:aspulvinone-E dimethylallyltransferase, encoded by SA01_RS14690.
- 1-hydroxy-2-methyl-2-(E)-butenyl 4-diphosphate + proton + Nicotinamide adenine dinucleotide phosphate - reduced <-> Dimethylallyl diphosphate + Water + Nicotinamide adenine dinucleotide phosphate in the cytosol. 4-hydroxy-3-methylbut-2-enyl diphosphate reductase (NADP), reversible (EC 1.17.1.2), encoded by SA01_RS23630 or WP_001166428.1.
- Dimethylallyl diphosphate + Leachianone G <-> Diphosphate + Sophoraflavanone G in the cytosol. dimethylallyl-diphosphate:leachianone-G 2-dimethylallyltransferase, encoded by SA01_RS26320.
- Dimethylallyl diphosphate + Naringenin <-> Flavaprenin + Diphosphate in the cytosol. dimethylallyl-diphosphate:naringenin 8-dimethylallyltransferase, encoded by SA01_RS21455 or WP_000139636.1.
- 1-hydroxy-2-methyl-2-(E)-butenyl 4-diphosphate + proton + Nicotinamide adenine dinucleotide - reduced -> Water + Isopentenyl diphosphate + Nicotinamide adenine dinucleotide in the cytosol. 1-hydroxy-2-methyl-2-(E)-butenyl 4-diphosphate reductase (ipdp) (EC 1.17.1.2), encoded by WP_001166428.1 or SA01_RS23630.
- 2-trans,6-trans,10-trans-geranylgeranyl diphosphate(3-) + Isopentenyl diphosphate -> all-trans-Pentaprenyl diphosphate + Diphosphate in the cytosol. geranylgeranyltranstransferase (EC 2.5.1.81), encoded by WP_001047354.1 or SA01_RS11085.
- Isopentenyl diphosphate + all-trans-Pentaprenyl diphosphate -> all-trans-Hexaprenyl diphosphate + Diphosphate in the cytosol. trans-pentaprenyltranstransferase (EC 2.5.1.90), encoded by WP_001047354.1 or SA01_RS11085.
- all-trans-Hexaprenyl diphosphate + Isopentenyl diphosphate -> all-trans-Heptaprenyl diphosphate + Diphosphate in the cytosol. trans-hexaprenyltranstransferase (EC 2.5.1.30), encoded by WP_001047354.1 or SA01_RS11085.
- all-trans-Heptaprenyl diphosphate + Isopentenyl diphosphate -> all-trans-Octaprenyl diphosphate + Diphosphate in the cytosol. all-trans-Heptaprenyltransferase (EC 2.5.1.90), encoded by WP_001047354.1 or SA01_RS11085.
- 1-hydroxy-2-methyl-2-(E)-butenyl 4-diphosphate + proton + Nicotinamide adenine dinucleotide phosphate - reduced -> Water + Isopentenyl diphosphate + Nicotinamide adenine dinucleotide phosphate in the cytosol. isopentenyl-diphosphateNAD(P)+ oxidoreductase (EC 1.17.1.2), encoded by WP_001166428.1 or SA01_RS23630.
- Water + O2 + Prenyl-L-cysteine -> L-cysteine + Hydrogen peroxide + Prenal in the cytosol. S-prenyl-L-cysteine:oxygen oxidoreductase, encoded by WP_000051466.1.
- 4-hydroxybenzoate + all-trans-Nonaprenyl diphosphate; solanesyl diphosphate <-> Nonaprenyl-4-hydroxybenzoate + Diphosphate in the cytosol. solanesyl-diphosphate:4-hydroxybenzoate nonaprenyltransferase, encoded by SA01_RS14690.